Organism: Miscanthus sinensis
Source: MapMan bin assignment (PLAZA 5.0)

Class-CCD1 cleavage dioxygenase (3):
Misin01G487000, Misin02G482900, MisinT378600

Class-CCD4 cleavage dioxygenase (2):
Misin07G459000, Misin08G254900

Zaxinone synthase (6):
Misin04G148400 Misin04G148800 Misin03G140300 Misin19G050800 Misin03G140500 Misin19G050900

MapMan bin: Secondary metabolism > terpenoids > carotenoid biosynthesis > apocarotenoids
Identifier: 9.1.6.3
Parent bin: Secondary metabolism > terpenoids > carotenoid biosynthesis
Child terms with annotated genes: Secondary metabolism > terpenoids > carotenoid biosynthesis > apocarotenoids > class-CCD1 carotenoid cleavage dioxygenase (3); Secondary metabolism > terpenoids > carotenoid biosynthesis > apocarotenoids > class-CCD4 carotenoid cleavage dioxygenase (2); Secondary metabolism > terpenoids > carotenoid biosynthesis > apocarotenoids > zaxinone synthase (ZAS) (6)
